Mycolic acid biosynthesis - Paludisphaera borealis
KEGG pathway pbor00074
Organism: Paludisphaera borealis (Prokaryotes > Bacteria > Planctomycetota > Paludisphaera)
Genes are placed on KEGG's reference pathway by orthology. The organism may not use every step.
Class: Metabolism > Lipid metabolism

Mycolic acids are alpha-alkyl, beta-hydroxy long-chain fatty acids, which are essential components of the cell walls of mycobacteria and related bacteria such as Nocardia and Rhodococcus. The structures of mycolic acids are composed of a meromycolic chain and an alpha-branch. Functional groups and carbon chain lengths vary depending on the genus, species and strain levels of bacteria. Corynebacteria also synthesize mycolic acids, called corynomycolic acids, which are shorter and less modified than mycobacterial mycolic acids. In mycobacteria, the biosynthetic pathway starts with de novo synthesis and elongation of fatty acids by FAS I and FAS II, respectively. FAS II products undergo further elongation, desaturation and modification to produce meromycolic acids, while carboxylation of very-long-chain acyl-CoA further elongated by FAS I yields carboxyacyl-CoA (alpha-branch). Mycolic beta-ketoester formed by condensation of the activated meromycolic chain and the carboxylated acyl chain, upon reduction, leads to the mature mycolate, TMM (trehalose monomycolate). Mycolyltransferase (Ag85) then catalyzes the transfer of a mycolate from TMM to the cell wall arabinogalactan and to other TMMs to form mAGP and TDM (trehalose dimycolate), respectively.

Reactions
  Malonyl-CoA + Acyl-carrier protein => Malonyl-[acyl-carrier protein]. Malonyl-CoA + Acyl-carrier protein <=> CoA + Malonyl-[acyl-carrier protein] (R01626, EC 2.3.1.39). Catalysed by [acyl-carrier-protein] S-malonyltransferase: fabD (BSF38_02687).
  Apo-[acyl-carrier protein] => Acyl-carrier protein. CoA + Apo-[acyl-carrier protein] <=> Adenosine 3',5'-bisphosphate + Acyl-carrier protein (R01625, EC 2.7.8.7). Catalysed by holo-[acyl-carrier protein] synthase: acpS (BSF38_05234).

Other genes on the map
  acpP_1 (BSF38_00382): Acyl carrier protein [K02078]
  acpP_2 (BSF38_01246): Acyl carrier protein [K02078]
  BSF38_03892: hypothetical protein [K02078]
  acpP_5 (BSF38_05793): Acyl carrier protein [K02078]
  acpP_4 (BSF38_02696): Acyl carrier protein [K02078]
  acpP_3 (BSF38_01852): Acyl carrier protein [K02078]
  desA1 (BSF38_01549): Putative acyl-[acyl-carrier-protein] desaturase desA1 [K03921; EC 1.14.19.2, 1.14.19.11, 1.14.19.26]
